Chorismate biosynthesis in Paenibacillus dendritiformis C454

Class: Metabolic intermediate biosynthesis. Proteins placed by automatic annotation (unreviewed entries).

Sub-pathway: chorismate from D-erythrose 4-phosphate and phosphoenolpyruvate
Step 2 of 7: 3-dehydroquinate synthase (EC 4.2.3.4). Genes: aroB (PDENDC454_21959, H3SLE6)
  7-phospho-2-dehydro-3-deoxy-D-arabino-heptonate = 3-dehydroquinate + phosphate [RHEA:21968]
Step 3 of 7: 3-dehydroquinate dehydratase (EC 4.2.1.10). Genes: aroQ (PDENDC454_11180, H3SFD1)
  3-dehydroquinate = 3-dehydroshikimate + H2O [RHEA:21096]
Step 4 of 7: shikimate dehydrogenase (NADP(+)) (EC 1.1.1.25). Genes: aroE (PDENDC454_08880, H3SE27)
  shikimate + NADP(+) = 3-dehydroshikimate + NADPH + H(+) [RHEA:17737]
Step 5 of 7: shikimate kinase (EC 2.7.1.71). Genes: aroK (PDENDC454_27898, H3SPS2)
  shikimate + ATP = 3-phosphoshikimate + ADP + H(+) [RHEA:13121]
Step 6 of 7: 3-phosphoshikimate 1-carboxyvinyltransferase (EC 2.5.1.19). Genes: aroA (PDENDC454_27908, H3SPQ7)
  3-phosphoshikimate + phosphoenolpyruvate = 5-O-(1-carboxyvinyl)-3-phosphoshikimate + phosphate [RHEA:21256]
Step 7 of 7: chorismate synthase (EC 4.2.3.5). Genes: aroC (PDENDC454_21964, H3SLE7)
  5-O-(1-carboxyvinyl)-3-phosphoshikimate = chorismate + phosphate [RHEA:21020]
